Tricarboxylic acid cycle in Massilia polaris

Class: Carbohydrate metabolism. Proteins placed by automatic annotation (unreviewed entries).

Sub-pathway: isocitrate from oxaloacetate
Step 1 of 2: citrate synthase (unknown stereospecificity) (EC 2.3.3.16); citrate (Si)-synthase (EC 2.3.3.1). Genes: HHL21_14630 (A0A848HQ96)
  oxaloacetate + acetyl-CoA + H2O = citrate + CoA + H(+) [RHEA:16845]
Step 1 of 2: citrate synthase (unknown stereospecificity) (EC 2.3.3.16); citrate (Si)-synthase (EC 2.3.3.1); 2-methylcitrate synthase (EC 2.3.3.5). Genes: prpC (HHL21_13840, A0A848HM95)
  oxaloacetate + acetyl-CoA + H2O = citrate + CoA + H(+) [RHEA:16845]
  propanoyl-CoA + oxaloacetate + H2O = (2S,3S)-2-methylcitrate + CoA + H(+) [RHEA:23780]
Step 2 of 2: aconitate hydratase (EC 4.2.1.3); 2-methylisocitrate dehydratase (EC 4.2.1.99). Genes: acnA (HHL21_14680, A0A848HQA5)
  citrate = D-threo-isocitrate [RHEA:10336]
  (2S,3R)-3-hydroxybutane-1,2,3-tricarboxylate = 2-methyl-cis-aconitate + H2O [RHEA:17941]

Sub-pathway: succinate from succinyl-CoA (ligase route)
Step 1 of 1: succinate--CoA ligase (ADP-forming) (EC 6.2.1.5); succinate--CoA ligase (GDP-forming) (EC 6.2.1.4). Genes: sucC (HHL21_10665, A0A848HK77), sucD (HHL21_10670, A0A848HQH6)
  succinate + ATP + CoA = succinyl-CoA + ADP + phosphate [RHEA:17661]
  GTP + succinate + CoA = succinyl-CoA + GDP + phosphate [RHEA:22120]

Sub-pathway: fumarate from succinate (eukaryal route)
Step 1 of 1: succinate dehydrogenase (EC 1.3.5.1). Genes: HHL21_14645 (A0A848HM55)
  a quinone + succinate = fumarate + a quinol [RHEA:40523]

Sub-pathway: (S)-malate from fumarate
Step 1 of 1: fumarate hydratase (EC 4.2.1.2). Genes: fumC (HHL21_13160, A0A848HPF6)
  (S)-malate = fumarate + H2O [RHEA:12460]

Not placed at a step:
Other members. Genes: sdhD (HHL21_14650, A0A848HSN6)
